very long chain fatty acid biosynthesis

Organism: Sorghum bicolor
Source: SorghumCyc 1.0.1 (computationally predicted pathway/genome database)

Identifier: PWY-5080
Synonyms: VLCFAs biosynthesis
Pathway class: Fatty Acid Biosynthesis
Expected taxonomic range: Fungi; Embryophyta
Evidence: computational

Reactions in order:
1. a fatty acyl CoA + malonyl-CoA => a 3-ketoacyl-CoA + CO2 + coenzyme A (EC 2.3.1.-; RXN-7697)
   enzyme: 3-ketoacyl-CoA synthase, putative, encoded by Sb10g030750.1 (SB10G030750.1), Sb10g023370.1 (SB10G023370.1), Sb10g023355.1 (SB10G023355.1), Sb10g023290.1 (SB10G023290.1), Sb10g009490.1 (SB10G009490.1), Sb10g009466.1 (SB10G009466.1), Sb10g009462.1 (SB10G009462.1), Sb10g009460.1 (SB10G009460.1), Sb10g009450.1 (SB10G009450.1), Sb10g009410.1 (SB10G009410.1), Sb10g009390.1 (SB10G009390.1), Sb09g029260.1 (SB09G029260.1), Sb09g029250.1 (SB09G029250.1), Sb09g028860.1 (SB09G028860.1), Sb06g001920.1 (SB06G001920.1), Sb05g025040.1 (SB05G025040.1), Sb05g022895.1 (SB05G022895.1), Sb04g036880.1 (SB04G036880.1), Sb04g033280.1 (SB04G033280.1), Sb04g028910.1 (SB04G028910.1), Sb04g021830.1 (SB04G021830.1), Sb04g007190.1 (SB04G007190.1), Sb03g029530.3 (SB03G029530.3), Sb03g029530.2 (SB03G029530.2), Sb03g029530.1 (SB03G029530.1), Sb03g027660.1 (SB03G027660.1), Sb03g023131.1 (SB03G023131.1), Sb03g022990.1 (SB03G022990.1), Sb02g030230.1 (SB02G030230.1), Sb02g022830.1 (SB02G022830.1), Sb01g046290.1 (SB01G046290.1), Sb01g045150.1 (SB01G045150.1), Sb01g042600.1 (SB01G042600.1), Sb01g041190.1 (SB01G041190.1), Sb01g033910.1 (SB01G033910.1), Sb01g025820.1 (SB01G025820.1), Sb01g021910.1 (SB01G021910.1), Sb01g019520.1 (SB01G019520.1)
2. a 3-ketoacyl-CoA + NADPH => a 3-hydroxyacyl-CoA + NADP+ (EC 1.1.1.36; RXN-7698)
   no enzyme is linked to this step in the database
3. a 3-hydroxyacyl-CoA => a trans-2-enoyl-CoA + H2O (EC 4.2.1.17; RXN-7699)
   enzyme: peroxisomal fatty acid beta-oxidation multifunctional protein, putative, expressed, encoded by Sb03g013790.1 (SB03G013790.1), Sb03g013790.2 (SB03G013790.2), Sb03g013790.3 (SB03G013790.3), Sb09g017970.1 (SB09G017970.1), Sb04g010370.1 (SB04G010370.1)
4. a trans-2-enoyl-CoA + NADPH => a fatty acyl CoA + NADP+ (EC 1.3.1.38; RXN-7711)
   no enzyme is linked to this step in the database

Genes (43): Sb10g030750.1, Sb10g023370.1, Sb10g023355.1, Sb10g023290.1, Sb10g009490.1, Sb10g009466.1, Sb10g009462.1, Sb10g009460.1, Sb10g009450.1, Sb10g009410.1, Sb10g009390.1, Sb09g029260.1, Sb09g029250.1, Sb09g028860.1, Sb06g001920.1, Sb05g025040.1, Sb05g022895.1, Sb04g036880.1, Sb04g033280.1, Sb04g028910.1, Sb04g021830.1, Sb04g007190.1, Sb03g029530.3, Sb03g029530.2, Sb03g029530.1, Sb03g027660.1, Sb03g023131.1, Sb03g022990.1, Sb02g030230.1, Sb02g022830.1, Sb01g046290.1, Sb01g045150.1, Sb01g042600.1, Sb01g041190.1, Sb01g033910.1, Sb01g025820.1, Sb01g021910.1, Sb01g019520.1, Sb03g013790.1, Sb03g013790.2, Sb03g013790.3, Sb09g017970.1, Sb04g010370.1
